Organism: Lotus japonicus
Source: MapMan bin assignment (PLAZA 5.0)

Genes assigned to this bin (1):
- Lj1g0011611

MapMan bin: External stimuli response > light > red/far red light > substrate adaptor of  phytochrome signalling SCF ubiquitin ligase (EID1)
Identifier: 26.1.1.4
Parent bin: External stimuli response > light > red/far red light
